Lysine biosynthesis in Flavihumibacter rivuli IMCC34838

Genome GCF_018595685.2 (Bacteroidota); 10 of 12 orthologous groups present.

- MetL1, Aspartate kinase (COG0527; EC 2.7.2.4): KJS94_RS06405 (WP_214446483.1, 420 aa), KJS94_RS08010 (WP_214447737.1, 814 aa), KJS94_RS08275 (WP_214447691.1, 440 aa)
- Asd, Aspartate-semialdehyde dehydrogenase (COG0136; EC 1.2.1.11): KJS94_RS11650 (WP_214448840.1, 329 aa)
- DapA, 4-hydroxy-tetrahydrodipicolinate synthase (COG0329; EC 4.3.3.7): KJS94_RS07740 (WP_214449457.1, 293 aa)
- DapB, 4-hydroxy-tetrahydrodipicolinate reductase (COG0289; EC 1.17.1.8): KJS94_RS02525 (WP_214447179.1, 238 aa)
- DapD, Tetrahydrodipicolinate N-succinyltransferase (COG2171; EC 2.3.1.117): KJS94_RS02565 (WP_214447186.1, 270 aa)
- AbgB, N-acetyldiaminopimelate deacetylase (COG1473; EC 3.5.1.47): KJS94_RS00200 (WP_214446753.1, 394 aa), KJS94_RS07135 (WP_214446621.1, 446 aa), KJS94_RS10975 (WP_214448721.1, 473 aa), KJS94_RS13560 (WP_214448017.1, 439 aa), KJS94_RS13725 (WP_214448047.1, 472 aa)
- DapF, Diaminopimelate epimerase (COG0253; EC 5.1.1.7): KJS94_RS04140 (WP_214446057.1, 261 aa)
- LysA, Diaminopimelate decarboxylase (COG0019; EC 4.1.1.20): KJS94_RS00255 (WP_239804228.1, 403 aa)
- LysX, LysW-2-aminoadipate ligase (COG0189; EC 6.3.2.43): KJS94_RS02475 (WP_214447171.1, 317 aa)
- Saccharopine reductase, EC 1.5.1.10 (COG1748): KJS94_RS05755 (WP_214446360.1, 353 aa), KJS94_RS13215 (WP_214447956.1, 376 aa)
Not found in this genome: ARO8 (COG1167), Lys2b (COG3320)
